Kluyveromyces_marxianus (Yeast-Species-GEMs, models): Fatty acid degradation
Organism: Kluyveromyces marxianus
91 reactions and 18 genes.

1. acetyl-CoA C-acyltransferase (palmitoyl-CoA), EC 2.3.1.16
   3-oxooctadecanoyl-CoA + CoA → acetyl-CoA + palmitoyl-CoA  (peroxisome)
   Genes: POT1 [W0T6J0_KLUMD]

2. acyl-CoA oxidase (hexadecanoyl-CoA), EC 1.3.3.6
   oxygen + palmitoyl-CoA → hexadec-2-enoyl-CoA + hydrogen peroxide  (peroxisome)
   Genes: POX1 [W0T7C7_KLUMD]

3. fatty-acid--CoA ligase (hexadecanoate), EC 6.2.1.3
   ATP + CoA + palmitate ⇌ AMP + diphosphate + palmitoyl-CoA  (peroxisome)
   Genes: FAA2 [W0TFK1_KLUMD]

4. acetyl-CoA C-acyltransferase (tetracosanoyl-CoA), EC 2.3.1.16
   3-oxohexacosanoyl-CoA + CoA → acetyl-CoA + tetracosanoyl-CoA  (peroxisome)
   Genes: POT1 [W0T6J0_KLUMD]

5. acyl-CoA oxidase (tetracosanoyl-CoA), EC 1.3.3.6
   oxygen + tetracosanoyl-CoA → hydrogen peroxide + trans-tetracos-2-enoyl-CoA  (peroxisome)
   Genes: POX1 [W0T7C7_KLUMD]

6. acetyl-CoA C-acyltransferase (myristoyl-CoA), EC 2.3.1.16
   3-oxopalmitoyl-CoA + CoA → acetyl-CoA + myristoyl-CoA  (peroxisome)
   Genes: POT1 [W0T6J0_KLUMD]

7. acyl-CoA oxidase (tetradecanoyl-CoA), EC 1.3.3.6
   myristoyl-CoA + oxygen → hydrogen peroxide + trans-tetradec-2-enoyl-CoA  (peroxisome)
   Genes: POX1 [W0T7C7_KLUMD]

8. fatty-acid--CoA ligase (tetradecanoate), EC 6.2.1.3
   ATP + CoA + myristate ⇌ AMP + diphosphate + myristoyl-CoA  (peroxisome)
   Genes: FAA2 [W0TFK1_KLUMD]

9. acetyl-CoA C-acetyltransferase, EC 2.3.1.9
   2 acetyl-CoA ⇌ acetoacetyl-CoA + CoA  (cytoplasm)
   Genes: ERG10 [W0THR7_KLUMD]

10. acetyl-CoA C-acetyltransferase, EC 2.3.1.9
   2 acetyl-CoA ⇌ acetoacetyl-CoA + CoA  (mitochondrion)
   Genes: ERG10 [W0THR7_KLUMD]

11. acetyl-CoA C-acyltransferase (lauroyl-CoA), EC 2.3.1.16
   3-oxotetradecanoyl-CoA + CoA → acetyl-CoA + lauroyl-CoA  (peroxisome)
   Genes: POT1 [W0T6J0_KLUMD]

12. acyl-CoA oxidase (dodecanoyl-CoA), EC 1.3.3.6
   lauroyl-CoA + oxygen → hydrogen peroxide + trans-dodec-2-enoyl-CoA  (peroxisome)
   Genes: POX1 [W0T7C7_KLUMD]

13. fatty-acid--CoA ligase (dodecanoate), EC 6.2.1.3
   ATP + CoA + laurate ⇌ AMP + diphosphate + lauroyl-CoA  (peroxisome)
   Genes: FAA2 [W0TFK1_KLUMD]

14. acetyl-CoA C-acyltransferase (octanoyl-CoA), EC 2.3.1.16
   3-oxodecanoyl-CoA + CoA → acetyl-CoA + octanoyl-CoA  (peroxisome)
   Genes: POT1 [W0T6J0_KLUMD]

15. fatty-acid--CoA ligase (octanoate), EC 6.2.1.3
   ATP + CoA + octanoate ⇌ AMP + diphosphate + octanoyl-CoA  (peroxisome)
   Genes: FAA2 [W0TFK1_KLUMD]

16. acyl-CoA oxidase (octanoyl-CoA), EC 1.3.3.6
   octanoyl-CoA + oxygen → hydrogen peroxide + trans-oct-2-enoyl-CoA  (peroxisome)
   Genes: POX1 [W0T7C7_KLUMD]

17. acetyl-CoA C-acyltransferase (decanoyl-CoA), EC 2.3.1.16
   3-oxolauroyl-CoA + CoA → acetyl-CoA + decanoyl-CoA  (peroxisome)
   Genes: POT1 [W0T6J0_KLUMD]

18. acyl-CoA oxidase (decanoyl-CoA), EC 1.3.3.6
   decanoyl-CoA + oxygen → hydrogen peroxide + trans-dec-2-enoyl-CoA  (peroxisome)
   Genes: POX1 [W0T7C7_KLUMD]

19. fatty-acid--CoA ligase (decanoate), EC 6.2.1.3
   ATP + CoA + decanoate ⇌ AMP + decanoyl-CoA + diphosphate  (peroxisome)
   Genes: FAA2 [W0TFK1_KLUMD]

20. acyl-CoA oxidase (hexacosanoyl-CoA), EC 1.3.3.6
   hexacosanoyl-CoA + oxygen → hydrogen peroxide + trans-hexacos-2-enoyl-CoA  (peroxisome)
   Genes: POX1 [W0T7C7_KLUMD]

21. mitochondrial alcohol dehydrogenase, EC 1.1.1.1
   acetaldehyde + H+ + NADH → ethanol + NAD  (mitochondrion)
   Genes: ADH3 [W0TG45_KLUMD]

22. aldehyde dehydrogenase (2-methylbutanol, NAD), EC 1.1.1.-, 1.1.1.1, 1.1.1.284
   2-methylbutanal + H+ + NADH → 2-methylbutanol + NAD  (cytoplasm)
   Genes: ADH5 [YBR145W] or SFA1 [W0TFU0_KLUMD] or ADH1 [YOL086C]

23. aldehyde dehydrogenase (2-methylbutanol, NAD), EC 1.1.1.1
   2-methylbutanal + H+ + NADH → 2-methylbutanol + NAD  (mitochondrion)
   Genes: ADH3 [W0TG45_KLUMD]

24. aldehyde dehydrogenase (2-phenylethanol, NAD), EC 1.1.1.-, 1.1.1.1, 1.1.1.284
   H+ + NADH + phenylacetaldehyde → 2-phenylethanol + NAD  (cytoplasm)
   Genes: ADH5 [YBR145W] or SFA1 [W0TFU0_KLUMD] or ADH1 [YOL086C]

25. aldehyde dehydrogenase (2-phenylethanol, NAD), EC 1.1.1.1
   H+ + NADH + phenylacetaldehyde → 2-phenylethanol + NAD  (mitochondrion)
   Genes: ADH3 [W0TG45_KLUMD]

26. aldehyde dehydrogenase (acetylaldehyde, NAD), EC 1.2.1.5
   acetaldehyde + H2O + NAD → acetate + 2 H+ + NADH  (mitochondrion)
   Genes: ALD4 [YOR374W]

27. aldehyde dehydrogenase (acetylaldehyde, NADP), EC 1.2.1.5
   acetaldehyde + H2O + NADP(+) → acetate + 2 H+ + NADPH  (mitochondrion)
   Genes: ALD5 [W0TCX8_KLUMD] or ALD4 [YOR374W]

28. aldehyde dehydrogenase (indole-3-acetaldehyde, NAD), EC 1.2.1.5
   H2O + indol-3-ylacetaldehyde + NAD → 2 H+ + indole-3-acetate + NADH  (mitochondrion)
   Genes: ALD4 [YOR374W]

29. aldehyde dehydrogenase (indole-3-acetaldehyde, NADP), EC 1.2.1.5
   H2O + indol-3-ylacetaldehyde + NADP(+) → 2 H+ + indole-3-acetate + NADPH  (mitochondrion)
   Genes: ALD5 [W0TCX8_KLUMD] or ALD4 [YOR374W]

30. aldehyde dehydrogenase (isoamyl alcohol, NAD), EC 1.1.1.-, 1.1.1.1, 1.1.1.284
   3-methylbutanal + H+ + NADH → isoamylol + NAD  (cytoplasm)
   Genes: ADH5 [YBR145W] or SFA1 [W0TFU0_KLUMD] or ADH1 [YOL086C]

31. aldehyde dehydrogenase (isoamyl alcohol, NAD), EC 1.1.1.1
   3-methylbutanal + H+ + NADH → isoamylol + NAD  (mitochondrion)
   Genes: ADH3 [W0TG45_KLUMD]

32. aldehyde dehydrogenase (isobutyl alcohol, NAD), EC 1.1.1.-, 1.1.1.1, 1.1.1.284
   H+ + isobutyraldehyde + NADH → isobutanol + NAD  (cytoplasm)
   Genes: ADH5 [YBR145W] or SFA1 [W0TFU0_KLUMD] or ADH1 [YOL086C]

33. aldehyde dehydrogenase (isobutyl alcohol, NAD), EC 1.1.1.1
   H+ + isobutyraldehyde + NADH → isobutanol + NAD  (mitochondrion)
   Genes: ADH3 [W0TG45_KLUMD]

34. aldehyde dehydrogenase (tryptophol, NAD), EC 1.1.1.-, 1.1.1.1, 1.1.1.284
   H+ + indol-3-ylacetaldehyde + NADH → NAD + tryptophol  (cytoplasm)
   Genes: ADH5 [YBR145W] or SFA1 [W0TFU0_KLUMD] or ADH1 [YOL086C]

35. aldehyde dehydrogenase (tryptophol, NAD), EC 1.1.1.1
   H+ + indol-3-ylacetaldehyde + NADH → NAD + tryptophol  (mitochondrion)
   Genes: ADH3 [W0TG45_KLUMD]

36. Aminobutyraldehyde dehydrogenase, EC 1.2.1.5
   4-aminobutanal + H2O + NAD → gamma-aminobutyrate + 2 H+ + NADH  (mitochondrion)
   Genes: ALD4 [YOR374W]

37. formaldehyde dehydrogenase, EC 1.1.1.-, 1.1.1.1, 1.1.1.284
   formaldehyde + glutathione + NAD → H+ + NADH + S-formylglutathione  (cytoplasm)
   Genes: SFA1 [W0TFU0_KLUMD]

38. N-formyltyrosine oxidase, EC 1.14.14.-
   H+ + 2 N-formyl-L-tyrosine + NADPH → N,N'-diformyldityrosine + NADP(+)  (cytoplasm)
   Genes: DIT2 [W0T3E9_KLUMD] and DIT1 [W0T546_KLUMD]

39. aldehyde dehydrogenase (acetaldehyde, NADP), EC 1.2.1.4
   acetaldehyde + H2O + NADP(+) → acetate + 2 H+ + NADPH  (cytoplasm)
   Genes: ALD6 [YPL061W]

40. aldehyde dehydrogenase (indole-3-acetaldehyde, NADP), EC 1.2.1.4
   H2O + indol-3-ylacetaldehyde + NADP(+) → 2 H+ + indole-3-acetate + NADPH  (cytoplasm)
   Genes: ALD6 [YPL061W]

41. phytoceramidase, EC 1.14.14.-
   cerotic acid + phytosphingosine → ceramide-2 (C26)  (endoplasmic reticulum)
   Genes: DIT2 [W0T3E9_KLUMD]

42. fatty-acid--CoA ligase (dodecanoate), ER membrane, EC 6.2.1.3
   CoA + ATP + laurate ⇌ lauroyl-CoA + AMP + diphosphate  (endoplasmic reticulum membrane)
   Genes: FAA1 [W0T8L9_KLUMD]

43. fatty-acid--CoA ligase (tetradecanoate), ER membrane, EC 6.2.1.3
   CoA + ATP + myristate ⇌ myristoyl-CoA + AMP + diphosphate  (endoplasmic reticulum membrane)
   Genes: FAA4 [YMR246W] or FAA1 [W0T8L9_KLUMD]

44. fatty-acid--CoA ligase (hexadecanoate), ER membrane, EC 6.2.1.3
   CoA + ATP + palmitate ⇌ palmitoyl-CoA + AMP + diphosphate  (endoplasmic reticulum membrane)
   Genes: FAA4 [YMR246W] or FAA1 [W0T8L9_KLUMD]

45. fatty-acid--CoA ligase (hexadecenoate), ER membrane, EC 6.2.1.3
   CoA + ATP + palmitoleate ⇌ palmitoleoyl-CoA(4-) + AMP + diphosphate  (endoplasmic reticulum membrane)
   Genes: FAA4 [YMR246W] or FAA1 [W0T8L9_KLUMD]

46. fatty-acid--CoA ligase (octadecanoate), ER membrane, EC 6.2.1.3
   CoA + ATP + stearate ⇌ stearoyl-CoA + AMP + diphosphate  (endoplasmic reticulum membrane)
   Genes: FAA4 [YMR246W] or FAA1 [W0T8L9_KLUMD]

47. fatty-acid--CoA ligase (octadecenoate), ER membrane, EC 6.2.1.3
   CoA + ATP + oleate ⇌ oleoyl-CoA + AMP + diphosphate  (endoplasmic reticulum membrane)
   Genes: FAA4 [YMR246W] or FAA1 [W0T8L9_KLUMD]

48. fatty-acid--CoA ligase (dodecanoate), lipid particle, EC 6.2.1.3
   CoA + ATP + laurate ⇌ diphosphate + AMP + lauroyl-CoA  (lipid particle)
   Genes: FAA1 [W0T8L9_KLUMD]

49. fatty-acid--CoA ligase (tetradecanoate), lipid particle, EC 6.2.1.3
   CoA + ATP + myristate ⇌ diphosphate + AMP + myristoyl-CoA  (lipid particle)
   Genes: FAA4 [YMR246W] or FAA1 [W0T8L9_KLUMD]

50. fatty-acid--CoA ligase (hexadecanoate), lipid particle, EC 6.2.1.3
   CoA + ATP + palmitate ⇌ diphosphate + AMP + palmitoyl-CoA  (lipid particle)
   Genes: FAA4 [YMR246W] or FAA1 [W0T8L9_KLUMD]

51. fatty-acid--CoA ligase (hexadecenoate), lipid particle, EC 6.2.1.3
   CoA + ATP + palmitoleate ⇌ diphosphate + AMP + palmitoleoyl-CoA(4-)  (lipid particle)
   Genes: FAA4 [YMR246W] or FAA1 [W0T8L9_KLUMD]

52. fatty-acid--CoA ligase (octadecanoate), lipid particle, EC 6.2.1.3
   CoA + ATP + stearate ⇌ diphosphate + AMP + stearoyl-CoA  (lipid particle)
   Genes: FAA4 [YMR246W] or FAA1 [W0T8L9_KLUMD]

53. fatty-acid--CoA ligase (octadecenoate), lipid particle, EC 6.2.1.3
   CoA + ATP + oleate ⇌ diphosphate + AMP + oleoyl-CoA  (lipid particle)
   Genes: FAA4 [YMR246W] or FAA1 [W0T8L9_KLUMD]

54. fatty-acid--CoA ligase (hexadecenoate), peroxisome, EC 6.2.1.3
   ATP + CoA + palmitoleate ⇌ AMP + diphosphate + palmitoleoyl-CoA(4-)  (peroxisome)
   Genes: FAA2 [W0TFK1_KLUMD]

55. acyl-CoA oxidase (palmitoleoyl-CoA), EC 1.3.3.6
   oxygen + palmitoleoyl-CoA(4-) → hydrogen peroxide + trans-2,cis-9-hexadecadienoyl-CoA  (peroxisome)
   Genes: POX1 [W0T7C7_KLUMD]

56. fatty-acid--CoA ligase (octadecanoate), peroxisome, EC 6.2.1.3
   ATP + CoA + stearate ⇌ AMP + diphosphate + stearoyl-CoA  (peroxisome)
   Genes: FAA2 [W0TFK1_KLUMD]

57. acyl-CoA oxidase (octadecanoyl-CoA), EC 1.3.3.6
   oxygen + stearoyl-CoA → hydrogen peroxide + trans-octadec-2-enoyl-CoA  (peroxisome)
   Genes: POX1 [W0T7C7_KLUMD]

58. fatty-acid--CoA ligase (octadecenoate), peroxisome, EC 6.2.1.3
   ATP + CoA + oleate ⇌ AMP + diphosphate + oleoyl-CoA  (peroxisome)
   Genes: FAA2 [W0TFK1_KLUMD]

59. acyl-CoA oxidase (oleoyl-CoA), EC 1.3.3.6
   oleoyl-CoA + oxygen → hydrogen peroxide + trans-2,cis-9-octadecadienoyl-CoA  (peroxisome)
   Genes: POX1 [W0T7C7_KLUMD]

60. fatty-acid--CoA ligase (arachidate), cell envelope, EC 6.2.1.3
   ATP + CoA + arachidate ⇌ AMP + diphosphate + icosanoyl-CoA  (cell envelope)
   Genes: FAA3 [YIL009W]

61. fatty-acid--CoA ligase (behenate), cell envelope, EC 6.2.1.3
   ATP + CoA + behenate ⇌ AMP + diphosphate + docosanoyl-CoA  (cell envelope)
   Genes: FAA3 [YIL009W]

62. fatty-acid--CoA ligase (lignoceric acid), cell envelope, EC 6.2.1.3
   ATP + CoA + lignoceric acid ⇌ AMP + diphosphate + tetracosanoyl-CoA  (cell envelope)
   Genes: FAA3 [YIL009W]

63. fatty-acid--CoA ligase (cerotic acid), cell envelope, EC 6.2.1.3
   ATP + CoA + cerotic acid ⇌ AMP + diphosphate + hexacosanoyl-CoA  (cell envelope)
   Genes: FAA3 [YIL009W]

64. acetyl-CoA C-acyltransferase (acetyl-CoA), EC 2.3.1.16
   CoA + acetoacetyl-CoA → 2 acetyl-CoA  (peroxisome)
   Genes: POT1 [W0T6J0_KLUMD]

65. acetyl-CoA C-acyltransferase (butanoyl-CoA), EC 2.3.1.16
   CoA + 3-oxohexanoyl-CoA → acetyl-CoA + butanoyl-CoA  (peroxisome)
   Genes: POT1 [W0T6J0_KLUMD]

66. acyl-CoA oxidase (butanoyl-CoA), EC 1.3.3.6
   oxygen + butanoyl-CoA → hydrogen peroxide + but-2-enoyl-CoA  (peroxisome)
   Genes: POX1 [W0T7C7_KLUMD]

67. acetyl-CoA C-acyltransferase (hexanoyl-CoA), EC 2.3.1.16
   CoA + 3-oxooctanoyl-CoA → acetyl-CoA + hexanoyl-CoA  (peroxisome)
   Genes: POT1 [W0T6J0_KLUMD]

68. acyl-CoA oxidase (hexanoyl-CoA), EC 1.3.3.6
   oxygen + hexanoyl-CoA → hydrogen peroxide + trans-hex-2-enoyl-CoA  (peroxisome)
   Genes: POX1 [W0T7C7_KLUMD]

69. acetyl-CoA C-acyltransferase (stearoyl-CoA), EC 2.3.1.16
   CoA + 3-oxoicosanoyl-CoA → acetyl-CoA + stearoyl-CoA  (peroxisome)
   Genes: POT1 [W0T6J0_KLUMD]

70. acetyl-CoA C-acyltransferase (icosanoyl-CoA), EC 2.3.1.16
   CoA + 3-oxodocosanoyl-CoA → acetyl-CoA + icosanoyl-CoA  (peroxisome)
   Genes: POT1 [W0T6J0_KLUMD]

71. acyl-CoA oxidase (icosanoyl-CoA), EC 1.3.3.6
   oxygen + icosanoyl-CoA → hydrogen peroxide + trans-icos-2-enoyl-CoA  (peroxisome)
   Genes: POX1 [W0T7C7_KLUMD]

72. acetyl-CoA C-acyltransferase (docosanoyl-CoA), EC 2.3.1.16
   CoA + 3-oxotetracosanoyl-CoA → acetyl-CoA + docosanoyl-CoA  (peroxisome)
   Genes: POT1 [W0T6J0_KLUMD]

73. acyl-CoA oxidase (docosanoyl-CoA), EC 1.3.3.6
   oxygen + docosanoyl-CoA → hydrogen peroxide + trans-docos-2-enoyl-CoA  (peroxisome)
   Genes: POX1 [W0T7C7_KLUMD]

74. acetyl-CoA C-acyltransferase (cis-tetradec-7-enoyl-CoA), EC 2.3.1.16
   CoA + 3-oxo-cis-hexadec-9-enoyl-CoA → acetyl-CoA + cis-tetradec-7-enoyl-CoA  (peroxisome)
   Genes: POT1 [W0T6J0_KLUMD]

75. acyl-CoA oxidase (cis-tetradec-7-enoyl-CoA), EC 1.3.3.6
   oxygen + cis-tetradec-7-enoyl-CoA → hydrogen peroxide + trans-2,cis-7-tetradecadienoyl-CoA  (peroxisome)
   Genes: POX1 [W0T7C7_KLUMD]

76. acetyl-CoA C-acyltransferase (cis-dodec-5-enoyl-CoA), EC 2.3.1.16
   CoA + 3-oxo-cis-tetradec-7-enoyl-CoA → acetyl-CoA + cis-dodec-5-enoyl-CoA  (peroxisome)
   Genes: POT1 [W0T6J0_KLUMD]

77. acyl-CoA oxidase (cis-dodec-5-enoyl-CoA), EC 1.3.3.6
   oxygen + cis-dodec-5-enoyl-CoA → hydrogen peroxide + trans-2,cis-5-dodecadienoyl-CoA  (peroxisome)
   Genes: POX1 [W0T7C7_KLUMD]

78. delta3,delta2-enoyl-CoA isomerase (trans-2,cis-5-dodecadienoyl-CoA), EC 5.3.3.8
   trans-2,cis-5-dodecadienoyl-CoA → trans-3,cis-5-dodecadienoyl-CoA  (peroxisome)
   Genes: ECI1 [W0T4X0_KLUMD]

79. acetyl-CoA C-acyltransferase (cis-dec-3-enoyl-CoA), EC 2.3.1.16
   CoA + 3-oxo-cis-dodec-5-enoyl-CoA → acetyl-CoA + cis-dec-3-enoyl-CoA  (peroxisome)
   Genes: POT1 [W0T6J0_KLUMD]

80. delta3,delta2-enoyl-CoA isomerase (cis-dec-3-enoyl-CoA), EC 5.3.3.8
   cis-dec-3-enoyl-CoA → trans-dec-2-enoyl-CoA  (peroxisome)
   Genes: ECI1 [W0T4X0_KLUMD]

81. acetyl-CoA C-acyltransferase (cis-hexadec-7-enoyl-CoA), EC 2.3.1.16
   CoA + 3-oxo-cis-octadec-9-enoyl-CoA → acetyl-CoA + cis-hexadec-7-enoyl-CoA  (peroxisome)
   Genes: POT1 [W0T6J0_KLUMD]

82. acyl-CoA oxidase (cis-hexadec-7-enoyl-CoA), EC 1.3.3.6
   oxygen + cis-hexadec-7-enoyl-CoA → hydrogen peroxide + trans-2,cis-7-hexadecadienoyl-CoA  (peroxisome)
   Genes: POX1 [W0T7C7_KLUMD]

83. acetyl-CoA C-acyltransferase (cis-tetradec-5-enoyl-CoA), EC 2.3.1.16
   CoA + 3-oxo-cis-hexadec-7-enoyl-CoA → acetyl-CoA + cis-tetradec-5-enoyl-CoA  (peroxisome)
   Genes: POT1 [W0T6J0_KLUMD]

84. acyl-CoA oxidase (cis-tetradec-5-enoyl-CoA), EC 1.3.3.6
   oxygen + cis-tetradec-5-enoyl-CoA → hydrogen peroxide + trans-2,cis-5-tetradecadienoyl-CoA  (peroxisome)
   Genes: POX1 [W0T7C7_KLUMD]

85. delta3,delta2-enoyl-CoA isomerase (trans-2,cis-5-tetradecadienoyl-CoA), EC 5.3.3.8
   trans-2,cis-5-tetradecadienoyl-CoA → trans-3,cis-5-tetradecadienoyl-CoA  (peroxisome)
   Genes: ECI1 [W0T4X0_KLUMD]

86. acetyl-CoA C-acyltransferase (cis-dodec-3-enoyl-CoA), EC 2.3.1.16
   CoA + 3-oxo-cis-tetradec-5-enoyl-CoA → acetyl-CoA + cis-dodec-3-enoyl-CoA  (peroxisome)
   Genes: POT1 [W0T6J0_KLUMD]

87. delta3,delta2-enoyl-CoA isomerase (cis-dodec-3-enoyl-CoA), EC 5.3.3.8
   cis-dodec-3-enoyl-CoA → trans-dodec-2-enoyl-CoA  (peroxisome)
   Genes: ECI1 [W0T4X0_KLUMD]

88. delta3,delta2-enoyl-CoA isomerase (trans-dodec-3-enoyl-CoA), EC 5.3.3.8
   trans-dodec-3-enoyl-CoA → trans-dodec-2-enoyl-CoA  (peroxisome)
   Genes: ECI1 [W0T4X0_KLUMD]

89. delta3,delta2-enoyl-CoA isomerase (trans-tetradec-3-enoyl-CoA), EC 5.3.3.8
   trans-tetradec-3-enoyl-CoA → trans-tetradec-2-enoyl-CoA  (peroxisome)
   Genes: ECI1 [W0T4X0_KLUMD]

90. alcohol dehydrogenase (ethanol to acetaldehyde), EC 1.1.1.1
   ethanol + NAD → acetaldehyde + H+ + NADH  (cytoplasm)
   Genes: ADH2 [YMR303C]

91. alcohol dehydrogenase, (acetaldehyde to ethanol), EC 1.1.1.1
   acetaldehyde + H+ + NADH → ethanol + NAD  (cytoplasm)
   Genes: ADH5 [YBR145W] or ADH1 [YOL086C]

Genes: POT1, ERG10, POX1, ADH2, ADH3, ADH5, SFA1, ADH1, ALD6, ALD4, ALD5, FAA2, DIT2, DIT1, FAA1, FAA4, FAA3, ECI1